Organism: Octodon degus. Proteins placed by automatic annotation (unreviewed entries).

Member: hyaluronan synthase (EC 2.4.1.212). Genes: Has2 (A0A6P3F8U1)
  [hyaluronan](n) + UDP-N-acetyl-alpha-D-glucosamine = N-acetyl-beta-D-glucosaminyl-(1->4)-[hyaluronan](n) + UDP + H(+) [RHEA:20465]
  N-acetyl-beta-D-glucosaminyl-(1->4)-[hyaluronan](n) + UDP-alpha-D-glucuronate = [hyaluronan](n+1) + UDP + H(+) [RHEA:12528]

Pathway: hyaluronan biosynthesis (glycan biosynthesis) in Octodon degus.
